A KEGG organism pathway
Organism: Alicyclobacillus cycloheptanicus (Prokaryotes > Bacteria > Bacilli > Alicyclobacillus)
Genes are placed on KEGG's reference pathway by orthology. The organism may not use every step.

Reactions
* L-Asparaginyl-tRNA(Asn) => L-Aspartyl-tRNA(Asn). L-Asparaginyl-tRNA(Asn) + L-Glutamate + Orthophosphate + ADP <=> L-Aspartyl-tRNA(Asn) + L-Glutamine + ATP + H2O (R04212, EC 6.3.5.6). Catalysed by aspartyl-tRNA(Asn)/glutamyl-tRNA(Gln) amidotransferase subunit A: JI721_00710, gatA (JI721_09100); aspartyl-tRNA(Asn)/glutamyl-tRNA(Gln) amidotransferase subunit B: gatB (JI721_09105); aspartyl-tRNA(Asn)/glutamyl-tRNA(Gln) amidotransferase subunit C: gatC (JI721_09095).
* L-Glutamate => L-Glutamyl-tRNA(Gln). ATP + L-Glutamate + tRNA(Gln) <=> AMP + Diphosphate + L-Glutamyl-tRNA(Gln) (R03651, EC 6.1.1.24). Catalysed by nondiscriminating glutamyl-tRNA synthetase: JI721_07640.
* Glutaminyl-tRNA => L-Glutamyl-tRNA(Gln). Glutaminyl-tRNA + L-Glutamate + Orthophosphate + ADP <=> L-Glutamyl-tRNA(Gln) + L-Glutamine + ATP + H2O (R03905, EC 6.3.5.7). Catalysed by aspartyl-tRNA(Asn)/glutamyl-tRNA(Gln) amidotransferase subunit A: JI721_00710, gatA; aspartyl-tRNA(Asn)/glutamyl-tRNA(Gln) amidotransferase subunit B: gatB; aspartyl-tRNA(Asn)/glutamyl-tRNA(Gln) amidotransferase subunit C: gatC.
* L-Glutamate => L-Glutamyl-tRNA(Glu). tRNA(Glu) + L-Glutamate + ATP <=> L-Glutamyl-tRNA(Glu) + Diphosphate + AMP (R05578, EC 6.1.1.17, 6.1.1.24). Catalysed by glutamyl-tRNA synthetase: gluQRS (JI721_06980), JI721_14955; nondiscriminating glutamyl-tRNA synthetase: JI721_07640.

Other genes on the map
* JI721_01850: tRNA-Ala [K14218]
* JI721_06645: tRNA-Ala [K14218]
* JI721_11910: tRNA-Ala [K14218]
* JI721_17065: tRNA-Ala [K14218]
* JI721_01780: tRNA-Arg [K14219]
* JI721_01860: tRNA-Arg [K14219]
* JI721_06375: tRNA-Arg [K14219]
* JI721_15185: tRNA-Arg [K14219]
* JI721_17075: tRNA-Arg [K14219]
* JI721_01845: tRNA-Asn [K14220]
* JI721_06650: tRNA-Asn [K14220]
* JI721_17060: tRNA-Asn [K14220]
* JI721_01825: tRNA-Asp [K14221]
* JI721_06685: tRNA-Asp [K14221]
* JI721_11940: tRNA-Cys [K14222]
* JI721_06680: tRNA-Gln [K14223]
* JI721_14960: tRNA-Gln [K14223]
* JI721_17080: tRNA-Gln [K14223]
* JI721_01840: tRNA-Glu [K14224]
* JI721_06660: tRNA-Glu [K14224]
* JI721_14965: tRNA-Glu [K14224]
* JI721_03970: tRNA-Gly [K14225]
* JI721_03980: tRNA-Gly [K14225]
* JI721_06635: tRNA-Gly [K14225]
* JI721_06665: tRNA-Gly [K14225]
* JI721_11935: tRNA-Gly [K14225]
* JI721_15180: tRNA-Gly [K14225]
* JI721_16450: tRNA-Gly [K14225]
* JI721_17085: tRNA-His [K14226]
* JI721_01820: tRNA-Ile [K14227]
* JI721_06715: tRNA-Ile [K14227]
* JI721_01855: tRNA-Leu [K14228]
* JI721_03230: tRNA-Leu [K14228]
* JI721_06710: tRNA-Leu [K14228]
* JI721_12410: tRNA-Leu [K14228]
* JI721_14760: tRNA-Leu [K14228]
* JI721_16125: tRNA-Leu [K14228]
* JI721_01955: tRNA-Lys [K14229]
* JI721_06640: tRNA-Lys [K14229]
* JI721_06700: tRNA-Lys [K14229]
* JI721_14970: tRNA-Lys [K14229]
* JI721_01650: tRNA-Met [K14230]
* JI721_01830: tRNA-Met [K14230]
* JI721_03975: tRNA-Ile [K14230]
* JI721_06670: tRNA-Met [K14230]
* JI721_13515: tRNA-Met [K14230]
* JI721_06675: tRNA-Phe [K14231]
* JI721_11930: tRNA-Phe [K14231]
* JI721_09060: tRNA-Pro [K14232]
* JI721_09070: tRNA-Pro [K14232]
* JI721_16240: tRNA-Pro [K14232]
* JI721_17070: tRNA-Pro [K14232]
* JI721_01655: tRNA-Ser [K14233]
* JI721_01895: tRNA-Ser [K14233]
* JI721_06705: tRNA-Ser [K14233]
* JI721_07215: tRNA-Ser [K14233]
* JI721_17045: tRNA-Ser [K14233]
* JI721_01625: tRNA-Thr [K14234]
* JI721_06655: tRNA-Thr [K14234]
* JI721_06690: tRNA-Thr [K14234]
* JI721_17055: tRNA-Thr [K14234]
* JI721_17100: tRNA-Thr [K14234]
* JI721_17090: tRNA-Trp [K14235]
* JI721_06695: tRNA-Tyr [K14236]
* JI721_17095: tRNA-Tyr [K14236]
* JI721_01835: tRNA-Val [K14237]
* JI721_12550: tRNA-Val [K14237]
* JI721_17050: tRNA-Val [K14237]

The pathway described above: Aminoacyl-tRNA biosynthesis - Alicyclobacillus cycloheptanicus
KEGG pathway acyc00970
Class: Genetic Information Processing > Translation
